Organism: Tachuris rubrigastra. Proteins placed by automatic annotation (unreviewed entries).

Other members. Genes: Nsmce2 (TACRUB_R02228, A0A7K4WIN4), Pias1 (TACRUB_R08998, A0A7K4WSB1), Pias2 (TACRUB_R09133, A0A7K4WSH6), Pias4 (TACRUB_R07361, A0A7K4WXN0)

Pathway: protein sumoylation (protein modification) in Tachuris rubrigastra.
